Organism: Paraburkholderia pallida. Proteins placed by automatic annotation (unreviewed entries).

Sub-pathway: AMP from ADP
Step 1 of 1: adenylate kinase (EC 2.7.4.3). Genes: adk (E1956_20690, A0A4P7CZB5), adk (E1956_06285, A0A4V1AYS8)
  AMP + ATP = 2 ADP [RHEA:12973]

Sub-pathway: AMP from adenine
Step 1 of 1: adenine phosphoribosyltransferase (EC 2.4.2.7). Genes: apt (E1956_01250, A0A4P7CM57)
  AMP + diphosphate = 5-phospho-alpha-D-ribose 1-diphosphate + adenine [RHEA:16609]

Pathway: AMP biosynthesis via salvage pathway (purine metabolism) in Paraburkholderia pallida.
